# Chemical carcinogenesis - reactive oxygen species - Panthera pardus (leopard)
KEGG pathway ppad05208
Organism: Panthera pardus (leopard) (Eukaryotes > Animals > Mammals > Carnivora)
Projected from a reference pathway through KEGG orthologs, so not all of it need apply to this organism.
Class: Human Diseases > Cancer: overview

## Interactions and regulation (reference wiring, genes placed by orthology)
  Methanearsonous acid inhibits SDHA group (SDHA, SDHB, SDHC, SDHD) and COX3 group (COX3, COX1, COX2, COX7A2L, 109245584 [COX4], 109272593 [COX4], 109252223 [COX5A], 109262678 [COX5A], 109247133 [COX5B], 109273931 [COX5B], 109261012 [COX6A], 109267662 [COX6A], 109277532 [COX6A], 109251499 [COX6B], 109259941 [COX6B], 109278211 [COX6B], 109278022 [COX6C], 109251497 [COX7A], 109261722 [COX7A], 109263306 [COX7A], 109245506 [COX7B], 109258957 [COX7B], 109274895 [COX7C], 109246642 [COX8]).
  Dimethylarsinous acid inhibits SDHA group.
  Cadmium inhibits CYTB group (CYTB, 109251558 [UQCRFS1], 109258332 [CYC1], 109247770 [QCR1], 109255573 [QCR2], 109266948 [QCR6], 109278057 [QCR7], 109250878 [QCR8], 109253571 [QCR9], 109257700 [QCR10]).
  Cadmium indirectly represses expression of SOD1.
  DDT indirectly inhibits SOD1.
  Lead inhibits SOD1 and CAT.
  Benzo[a]pyrene activates AHR/109258113 [AHR].
  AHR/109258113 [AHR] induces expression of CYP1A1 and CYP1B1.
  2,3,7,8-Tetrachlorodibenzodioxin activates AHR/109258113 [AHR].
  2,2',4,4'-Tetrabromodiphenyl ether indirectly induces expression of the complex of NOX4 + 109245544 [CYBA].
  The complex of NOX4 + 109245544 [CYBA] activates Superoxide.
  4-(N-Nitrosomethylamino)-1-(3-pyridyl)-1-butanone indirectly induces expression of the complex of 109245544 [CYBA] + NCF1 + NCF2 + NOX1.
  The complex of 109245544 [CYBA] + NCF1 + NCF2 + NOX1 activates Superoxide.
  EGF activates EGFR.
  EGFR activates GRB2 and PIK3R2 group (PIK3R2, PIK3R3, PIK3R1, PIK3CB, PIK3CD, PIK3CA).
  GRB2 activates SOS1/SOS2.
  SOS1/SOS2 activates HRAS/KRAS/NRAS.
  HRAS/KRAS/NRAS activates BRAF/RAF1/ARAF and MAPK11 group (MAPK11, MAPK12, MAPK14, MAPK13).
  BRAF/RAF1/ARAF activates MAP2K1/MAP2K2 by phosphorylation.
  MAP2K1/MAP2K2 activates MAPK1/MAPK3 by phosphorylation.
  MAPK1/MAPK3 activates JUN/FOS.
  MAPK11 group activates JUN/FOS.
  PIK3R2 group activates RAC1.
  PIK3R2 group activates Phosphatidylinositol-3,4,5-trisphosphate.
  RAC1 activates the complex of 109245544 [CYBA] + NCF1 + NCF2 + NOX1.
  Phosphatidylinositol-3,4,5-trisphosphate inhibits PTEN by dephosphorylation.
  Phosphatidylinositol-3,4,5-trisphosphate activates AKT3/AKT2/AKT1 and PDPK1.
  AKT3/AKT2/AKT1 inhibits FOXO3 and BAD by phosphorylation.
  PDPK1 activates AKT3/AKT2/AKT1 by phosphorylation.
  HGF activates MET.
  MET activates PIK3R2 group and GRB2.
  Benzo[a]pyrene indirectly induces expression of the complex of 109245544 [CYBA] + NCF1 + NCF2 + NOX1.
  Reactive oxygen species inhibits PTEN, PTPN1, PTPRJ group (PTPRJ, ACP1, PTPN11, 109273906 [PTPN11]) and KEAP1.
  Reactive oxygen species activates MAP3K5, CHUK group (CHUK, IKBKB, IKBKG, 109261721 [IKBKG]), PLD2/PLD1, MAP3K14 and HIF1A.
  MAP3K5 activates MAP2K4/MAP2K7 and MAPK11 group.
  MAP2K4/MAP2K7 activates MAPK8/MAPK10/MAPK9 by phosphorylation.
  MAPK8/MAPK10/MAPK9 activates JUN/FOS.
  PTPN1 inhibits MET by dephosphorylation.
  PTPRJ group inhibits SRC and PTK2.
  SRC activates ABL1/ABL2.
  SRC activates PRKCD by phosphorylation.
  PRKCD activates PRKD2/PRKD1/PRKD3 by phosphorylation.
  PRKD2/PRKD1/PRKD3 activates CHUK group.
  CHUK group phosphorylates NFKBIA.
  ABL1/ABL2 activates PRKD2/PRKD1/PRKD3 by phosphorylation.
  MAP3K14 activates RELA/NFKB1.
  PLD2/PLD1 activates PRKD2/PRKD1/PRKD3.
  KEAP1 inhibits NFE2L2.
  NFE2L2 induces expression of NQO1, HMOX1 and AKR1A1/109273789 [AKR1C3].
  The complex of HIF1A + ARNT induces expression of VEGFA.

## Genes
  AKR1A1 (109266967): alcohol dehydrogenase [NADP(+)] isoform X1 [K00002; EC 1.1.1.2]
  109249662: carbonyl reductase [NADPH] 1-like [K00079; EC 1.1.1.184, 1.1.1.189, 1.1.1.197]
  109249663: carbonyl reductase [NADPH] 1-like [K00079; EC 1.1.1.184, 1.1.1.189, 1.1.1.197]
  109249756: carbonyl reductase [NADPH] 1-like [K00079; EC 1.1.1.184, 1.1.1.189, 1.1.1.197]
  109249758: carbonyl reductase [NADPH] 1-like isoform X1 [K00079; EC 1.1.1.184, 1.1.1.189, 1.1.1.197]
  109249759: carbonyl reductase [NADPH] 1 [K00079; EC 1.1.1.184, 1.1.1.189, 1.1.1.197]
  109249763: carbonyl reductase [NADPH] 1-like [K00079; EC 1.1.1.184, 1.1.1.189, 1.1.1.197]
  SDHA (109260209): succinate dehydrogenase [ubiquinone] flavoprotein subunit, mitochondrial isoform X1 [K00234; EC 1.3.5.1]
  SDHB (109274188): succinate dehydrogenase [ubiquinone] iron-sulfur subunit, mitochondrial [K00235; EC 1.3.5.1]
  SDHC (109257257): succinate dehydrogenase cytochrome b560 subunit, mitochondrial isoform X1 [K00236]
  SDHD (109278657): succinate dehydrogenase [ubiquinone] cytochrome b small subunit, mitochondrial [K00237]
  NQO1 (109270696): NAD(P)H dehydrogenase (quinone) [K00355; EC 1.6.5.2]
  109251558: cytochrome b-c1 complex subunit Rieske, mitochondrial [K00411; EC 7.1.1.8]
  CYTB (6262383): cytochrome b [K00412]
  109258332: cytochrome c1, heme protein, mitochondrial [K00413]
  109247770: cytochrome b-c1 complex subunit 1, mitochondrial isoform X1 [K00414]
  109255573: cytochrome b-c1 complex subunit 2, mitochondrial [K00415]
  109266948: cytochrome b-c1 complex subunit 6, mitochondrial isoform X1 [K00416]
  109278057: cytochrome b-c1 complex subunit 7 [K00417]
  109250878: cytochrome b-c1 complex subunit 8 [K00418]
  109253571: cytochrome b-c1 complex subunit 9 isoform X1 [K00419]
  109257700: cytochrome b-c1 complex subunit 10 [K00420]
  HMOX1 (109265494): heme oxygenase 1 [K00510; EC 1.14.14.18]
  MGST2 (109249523): microsomal glutathione S-transferase 2 [K00799; EC 2.5.1.18]
  MGST1 (109268670): microsomal glutathione S-transferase 1 isoform X1 [K00799; EC 2.5.1.18]
  109271753: glutathione S-transferase A2 [K00799; EC 2.5.1.18]
  109271754: glutathione S-transferase A4-like isoform X1 [K00799; EC 2.5.1.18]
  109271755: glutathione S-transferase A2-like isoform X1 [K00799; EC 2.5.1.18]
  GSTA4 (109271756): glutathione S-transferase A4 [K00799; EC 2.5.1.18]
  109271852: glutathione S-transferase Mu 4-like [K00799; EC 2.5.1.18]
  109272003: glutathione S-transferase Mu 3 [K00799; EC 2.5.1.18]
  GSTO2 (109272865): glutathione S-transferase omega-2 isoform X1 [K00799; EC 2.5.1.18]
  GSTO1 (109272866): glutathione S-transferase omega-1 [K00799; EC 2.5.1.18]
  MGST3 (109276627): microsomal glutathione S-transferase 3 isoform X1 [K00799; EC 2.5.1.18]
  109277454: glutathione S-transferase theta-1 isoform X1 [K00799; EC 2.5.1.18]
  109277455: glutathione S-transferase theta-1-like [K00799; EC 2.5.1.18]
  109277456: glutathione S-transferase theta-4-like [K00799; EC 2.5.1.18]
  109277457: glutathione S-transferase theta-3-like isoform X1 [K00799; EC 2.5.1.18]
  109277789: glutathione S-transferase theta-2B-like [K00799; EC 2.5.1.18]
  PIK3CB (109259912): phosphatidylinositol 4,5-bisphosphate 3-kinase catalytic subunit beta isoform [K00922; EC 2.7.1.153]
  PIK3CD (109274075): phosphatidylinositol 4,5-bisphosphate 3-kinase catalytic subunit delta isoform isoform X1 [K00922; EC 2.7.1.153]
  PIK3CA (109275159): phosphatidylinositol 4,5-bisphosphate 3-kinase catalytic subunit alpha isoform [K00922; EC 2.7.1.153]
  PTEN (109255395): phosphatidylinositol 3,4,5-trisphosphate 3-phosphatase and dual-specificity protein phosphatase PTEN isoform X1 [K01110; EC 3.1.3.16, 3.1.3.48, 3.1.3.67]
  PLD2 (109246097): phospholipase D2 [K01115; EC 3.1.4.4]
  PLD1 (109275130): phospholipase D1 isoform X1 [K01115; EC 3.1.4.4]
  EPHX1 (109250808): microsomal epoxide hydrolase [K01253; EC 3.3.2.9]
  ATP8 (6262374): ATP synthase F0 subunit 8 [K02125]
  ATP6 (6262372): ATP synthase F0 subunit 6 [K02126]
  ATP5PB (109272040): ATP synthase F(0) complex subunit B1, mitochondrial [K02127]
  ATP5MC1 (109247338): ATP synthase F(0) complex subunit C1, mitochondrial [K02128]
  ATP5MC2 (109249209): ATP synthase F(0) complex subunit C2, mitochondrial isoform X1 [K02128]
  ATP5MC3 (109273398): ATP synthase F(0) complex subunit C3, mitochondrial [K02128]
  ATP5PF (109277860): ATP synthase-coupling factor 6, mitochondrial [K02131]
  ATP5F1A (109275772): ATP synthase subunit alpha, mitochondrial [K02132]
  ATP5F1B (109270344): ATP synthase subunit beta, mitochondrial isoform X1 [K02133; EC 7.1.2.2]
  ATP5F1D (109257693): ATP synthase subunit delta, mitochondrial [K02134]
  ATP5F1E (109253461): ATP synthase subunit epsilon, mitochondrial [K02135]
  109257217: ATP synthase subunit epsilon, mitochondrial-like [K02135]
  ATP5F1C (109273752): ATP synthase subunit gamma, mitochondrial isoform X1 [K02136]
  ATP5PO (109249730): ATP synthase subunit O, mitochondrial [K02137]
  ATP5PD (109276954): ATP synthase subunit d, mitochondrial [K02138]
  BAD (109246663): bcl2-associated agonist of cell death [K02158]
  COX1 (6262371): cytochrome c oxidase subunit I [K02256; EC 7.1.1.9]
  COX2 (6262377): cytochrome c oxidase subunit II [K02261]
  COX3 (6262375): cytochrome c oxidase subunit III [K02262]
  109245584: cytochrome c oxidase subunit 4 isoform 1, mitochondrial isoform X1 [K02263]
  109272593: cytochrome c oxidase subunit 4 isoform 2, mitochondrial isoform X1 [K02263]
  109252223: cytochrome c oxidase subunit 5A, mitochondrial-like [K02264]
  109262678: cytochrome c oxidase subunit 5A, mitochondrial [K02264]
  109247133: cytochrome c oxidase subunit 5B, mitochondrial [K02265]
  109273931: cytochrome c oxidase subunit 5B, mitochondrial [K02265]
  109261012: cytochrome c oxidase subunit 6A2, mitochondrial [K02266]
  109267662: cytochrome c oxidase subunit 6A1, mitochondrial-like [K02266]
  109277532: cytochrome c oxidase subunit 6A1, mitochondrial [K02266]
  109251499: cytochrome c oxidase subunit 6B1 isoform X1 [K02267]
  109259941: cytochrome c oxidase subunit 6B2 isoform X1 [K02267]
  109278211: cytochrome c oxidase subunit 6B1-like [K02267]
  109278022: cytochrome c oxidase subunit 6C [K02268]
  109251497: cytochrome c oxidase subunit 7A1, mitochondrial isoform X1 [K02270]
  109261722: cytochrome c oxidase subunit 7A-related protein, mitochondrial-like [K02270]
  109263306: LOW QUALITY PROTEIN: cytochrome c oxidase subunit 7A2, mitochondrial [K02270]
  COX7A2L (109265251): cytochrome c oxidase subunit 7A-related protein, mitochondrial [K02270]
  109245506: cytochrome c oxidase subunit 7B2, mitochondrial [K02271]
  109258957: cytochrome c oxidase subunit 7B, mitochondrial [K02271]
  109274895: cytochrome c oxidase subunit 7C, mitochondrial [K02272]
  109246642: cytochrome c oxidase subunit 8A, mitochondrial [K02273]
  NFKB1 (109247385): nuclear factor NF-kappa-B p105 subunit isoform X1 [K02580]
  PIK3R2 (109247606): phosphatidylinositol 3-kinase regulatory subunit beta [K02649]
  PIK3R3 (109266953): phosphatidylinositol 3-kinase regulatory subunit gamma [K02649]
  PIK3R1 (109275060): phosphatidylinositol 3-kinase regulatory subunit alpha isoform X1 [K02649]
  HRAS (109259759): GTPase HRas [K02833]
  SOS1 (109265500): son of sevenless homolog 1 isoform X1 [K03099]
  SOS2 (109268505): son of sevenless homolog 2 isoform X1 [K03099]
  CAT (109279168): catalase [K03781; EC 1.11.1.6]
  ND1 (6262379): NADH dehydrogenase subunit 1 [K03878; EC 7.1.1.2]
  ND2 (6262376): NADH dehydrogenase subunit 2 [K03879; EC 7.1.1.2]
  ND3 (6262373): NADH dehydrogenase subunit 3 [K03880; EC 7.1.1.2]
  ND4 (6262382): NADH dehydrogenase subunit 4 [K03881; EC 7.1.1.2]
  ND4L (6262378): NADH dehydrogenase subunit 4L [K03882; EC 7.1.1.2]
  ND5 (6262381): NADH dehydrogenase subunit 5 [K03883; EC 7.1.1.2]
  ND6 (6262380): NADH dehydrogenase subunit 6 [K03884; EC 7.1.1.2]
  NDUFS1 (109265174): NADH-ubiquinone oxidoreductase 75 kDa subunit, mitochondrial isoform X1 [K03934; EC 7.1.1.2]
  NDUFS2 (109257265): NADH dehydrogenase [ubiquinone] iron-sulfur protein 2, mitochondrial isoform X1 [K03935; EC 7.1.1.2]
  NDUFS3 (109245162): NADH dehydrogenase [ubiquinone] iron-sulfur protein 3, mitochondrial [K03936; EC 7.1.1.2]
  NDUFS4 (109275900): NADH dehydrogenase [ubiquinone] iron-sulfur protein 4, mitochondrial isoform X1 [K03937]
  NDUFS5 (109255473): NADH dehydrogenase [ubiquinone] iron-sulfur protein 5 [K03938]
  NDUFS6 (109267857): NADH dehydrogenase [ubiquinone] iron-sulfur protein 6, mitochondrial [K03939]
  NDUFS7 (109257694): NADH dehydrogenase [ubiquinone] iron-sulfur protein 7, mitochondrial isoform X1 [K03940; EC 7.1.1.2]
  NDUFS8 (109246872): NADH dehydrogenase [ubiquinone] iron-sulfur protein 8, mitochondrial isoform X1 [K03941; EC 7.1.1.2]
  NDUFV1 (109246866): NADH dehydrogenase [ubiquinone] flavoprotein 1, mitochondrial [K03942; EC 7.1.1.2]
  NDUFV2 (109248630): NADH dehydrogenase [ubiquinone] flavoprotein 2, mitochondrial [K03943; EC 7.1.1.2]
  NDUFV3 (109256940): NADH dehydrogenase [ubiquinone] flavoprotein 3, mitochondrial isoform X1 [K03944]
  NDUFA1 (109250759): NADH dehydrogenase [ubiquinone] 1 alpha subcomplex subunit 1 [K03945]
  NDUFA2 (109252177): NADH dehydrogenase [ubiquinone] 1 alpha subcomplex subunit 2 [K03946]
  NDUFA3 (109259272): NADH dehydrogenase [ubiquinone] 1 alpha subcomplex subunit 3 isoform X1 [K03947]
  COXFA4 (109263751): cytochrome c oxidase subunit NDUFA4 [K03948]
  COXFA4L2 (109270365): NADH dehydrogenase [ubiquinone] 1 alpha subcomplex subunit 4-like 2 [K03948]
  NDUFA5 (109268916): NADH dehydrogenase [ubiquinone] 1 alpha subcomplex subunit 5 isoform X1 [K03949]
  NDUFA6 (109265655): NADH dehydrogenase [ubiquinone] 1 alpha subcomplex subunit 6 [K03950]
  NDUFA7 (109254215): NADH dehydrogenase [ubiquinone] 1 alpha subcomplex subunit 7 [K03951]
  NDUFA8 (109269855): NADH dehydrogenase [ubiquinone] 1 alpha subcomplex subunit 8 [K03952]
  NDUFA9 (109276194): NADH dehydrogenase [ubiquinone] 1 alpha subcomplex subunit 9, mitochondrial [K03953]
  NDUFA10 (109264816): NADH dehydrogenase [ubiquinone] 1 alpha subcomplex subunit 10, mitochondrial isoform X1 [K03954]
  NDUFAB1 (109255552): acyl carrier protein, mitochondrial [K03955]
  NDUFA11 (109255913): NADH dehydrogenase [ubiquinone] 1 alpha subcomplex subunit 11 [K03956]
  NDUFB1 (109274474): NADH dehydrogenase [ubiquinone] 1 beta subcomplex subunit 1 [K03957]
  NDUFB2 (109269112): NADH dehydrogenase [ubiquinone] 1 beta subcomplex subunit 2, mitochondrial [K03958]
  NDUFB3 (109254468): NADH dehydrogenase [ubiquinone] 1 beta subcomplex subunit 3 isoform X1 [K03959]
  NDUFB4 (109266455): NADH dehydrogenase [ubiquinone] 1 beta subcomplex subunit 4 isoform X1 [K03960]
  NDUFB5 (109275170): NADH dehydrogenase [ubiquinone] 1 beta subcomplex subunit 5, mitochondrial isoform X1 [K03961]
  NDUFB6 (109252058): NADH dehydrogenase [ubiquinone] 1 beta subcomplex subunit 6 isoform X1 [K03962]
  NDUFB7 (109253972): NADH dehydrogenase [ubiquinone] 1 beta subcomplex subunit 7 [K03963]
  NDUFB8 (109272773): NADH dehydrogenase [ubiquinone] 1 beta subcomplex subunit 8, mitochondrial [K03964]
  NDUFB9 (109273168): NADH dehydrogenase [ubiquinone] 1 beta subcomplex subunit 9 isoform X1 [K03965]
  NDUFB10 (109278136): NADH dehydrogenase [ubiquinone] 1 beta subcomplex subunit 10 [K03966]
  NDUFC1 (109249489): NADH dehydrogenase [ubiquinone] 1 subunit C1, mitochondrial [K03967]
  NDUFC2 (109267264): NADH dehydrogenase [ubiquinone] 1 subunit C2 [K03968]
  109273789: aldo-keto reductase family 1 member C3 [K04119; EC 1.1.1.51, 1.1.1.188, 1.1.1.213, 1.1.1.357]
  EGF (109248153): pro-epidermal growth factor isoform X1 [K04357]
  EGFR (109267979): epidermal growth factor receptor isoform X1 [K04361; EC 2.7.10.1]
  GRB2 (109276940): growth factor receptor-bound protein 2 [K04364]
  BRAF (109269114): serine/threonine-protein kinase B-raf isoform X1 [K04365; EC 2.7.11.1]
  RAF1 (109257492): RAF proto-oncogene serine/threonine-protein kinase isoform X1 [K04366; EC 2.7.11.1]
  MAP2K1 (109262816): dual specificity mitogen-activated protein kinase kinase 1 isoform X1 [K04368; EC 2.7.12.2]
  MAP2K2 (109255967): dual specificity mitogen-activated protein kinase kinase 2 isoform X1 [K04369; EC 2.7.12.2]
  MAPK1 (109259699): mitogen-activated protein kinase 1 [K04371; EC 2.7.11.24]
  MAPK3 (109261343): mitogen-activated protein kinase 3 [K04371; EC 2.7.11.24]
  FOS (109253856): proto-oncogene c-Fos [K04379]
  RAC1 (109251192): ras-related C3 botulinum toxin substrate 1 isoform X1 [K04392]
  MAP3K5 (109249879): mitogen-activated protein kinase kinase kinase 5 isoform X1 [K04426; EC 2.7.11.25]
  MAP2K4 (109246076): dual specificity mitogen-activated protein kinase kinase 4 [K04430; EC 2.7.12.2]
  MAP2K7 (109254200): dual specificity mitogen-activated protein kinase kinase 7 isoform X1 [K04431; EC 2.7.12.2]
  MAPK8 (109264550): mitogen-activated protein kinase 8 isoform X1 [K04440; EC 2.7.11.24]
  MAPK10 (109276314): mitogen-activated protein kinase 10 isoform X1 [K04440; EC 2.7.11.24]
  MAPK9 (109278973): mitogen-activated protein kinase 9 isoform X1 [K04440; EC 2.7.11.24]
  MAPK11 (109265257): LOW QUALITY PROTEIN: mitogen-activated protein kinase 11 [K04441; EC 2.7.11.24]
  MAPK12 (109265767): mitogen-activated protein kinase 12 isoform X1 [K04441; EC 2.7.11.24]
  MAPK14 (109271512): mitogen-activated protein kinase 14 isoform X1 [K04441; EC 2.7.11.24]
  MAPK13 (109271515): mitogen-activated protein kinase 13 isoform X1 [K04441; EC 2.7.11.24]
  JUN (109266785): transcription factor AP-1 [K04448]
  AKT3 (109251379): RAC-gamma serine/threonine-protein kinase isoform X1 [K04456; EC 2.7.11.1]
  AKT2 (109256570): RAC-beta serine/threonine-protein kinase [K04456; EC 2.7.11.1]
  AKT1 (109257810): RAC-alpha serine/threonine-protein kinase isoform X1 [K04456; EC 2.7.11.1]
  MAP3K14 (109258173): mitogen-activated protein kinase kinase kinase 14 isoform X1 [K04466; EC 2.7.11.25]
  CHUK (109272766): inhibitor of nuclear factor kappa-B kinase subunit alpha isoform X1 [K04467; EC 2.7.11.10]
  SOD2 (109245386): superoxide dismutase [Mn], mitochondrial [K04564; EC 1.15.1.1]
  SOD1 (109249683): superoxide dismutase [Cu-Zn] [K04565; EC 1.15.1.1]
  NFKBIA (109253320): NF-kappa-B inhibitor alpha [K04734]
  RELA (109246747): transcription factor p65 isoform X1 [K04735]
  MET (109248389): hepatocyte growth factor receptor isoform X1 [K05099; EC 2.7.10.1]
  VEGFA (109271390): vascular endothelial growth factor A [K05448]
  HGF (109268152): hepatocyte growth factor isoform X1 [K05460]
  NFE2L2 (109273548): nuclear factor erythroid 2-related factor 2 [K05638]
  PTPN1 (109272277): tyrosine-protein phosphatase non-receptor type 1 isoform X1 [K05696; EC 3.1.3.48]
  PTPRJ (109245141): receptor-type tyrosine-protein phosphatase eta [K05698; EC 3.1.3.48]
  SRC (109272472): proto-oncogene tyrosine-protein kinase Src isoform X1 [K05704; EC 2.7.10.2]
  PTK2 (109273067): focal adhesion kinase 1 isoform X1 [K05725; EC 2.7.10.2]
  VDAC1 (109250866): voltage-dependent anion-selective channel protein 1 [K05862]
  SLC25A31 (109249044): ADP/ATP translocase 4 [K05863]
  SLC25A5 (109250770): ADP/ATP translocase 2 [K05863]
  SLC25A4 (109251009): ADP/ATP translocase 1 [K05863]
  SLC25A6 (109256146): ADP/ATP translocase 3 [K05863]
  PRKCD (109247926): protein kinase C delta type [K06068; EC 2.7.11.13]
  PRKD2 (109253186): serine/threonine-protein kinase D2 isoform X1 [K06070; EC 2.7.11.13]
  PRKD1 (109254277): serine/threonine-protein kinase D1 isoform X1 [K06070; EC 2.7.11.13]
  PRKD3 (109265928): serine/threonine-protein kinase D3 [K06070; EC 2.7.11.13]
  PDPK1 (109278175): 3-phosphoinositide-dependent protein kinase 1 isoform X1 [K06276; EC 2.7.11.1]
  ABL1 (109250012): tyrosine-protein kinase ABL1 [K06619; EC 2.7.10.2]
  IKBKB (109262264): inhibitor of nuclear factor kappa-B kinase subunit beta isoform X1 [K07209; EC 2.7.11.10]
  IKBKG (109261148): NF-kappa-B essential modulator [K07210]
  109261721: NF-kappa-B essential modulator-like [K07210]
  109273906: tyrosine-protein phosphatase non-receptor type 11 [K07293; EC 3.1.3.48]
  PTPN11 (109277629): tyrosine-protein phosphatase non-receptor type 11 [K07293; EC 3.1.3.48]
  CYP1A1 (109262691): cytochrome P450 family 1 subfamily A1 [K07408; EC 1.14.14.1]
  CYP1A2 (109262688): cytochrome P450 family 1 subfamily A2 [K07409; EC 1.14.14.1]
  CYP1B1 (109265731): cytochrome P450 family 1 subfamily B1 [K07410; EC 1.14.14.1]
  CYP2E1 (109256725): cytochrome P450 2E1 [K07415; EC 1.14.14.-]
  CYP2F1 (109256610): cytochrome P450 family 2 subfamily F [K07416; EC 1.14.14.1]
  AS3MT (109272834): arsenite methyltransferase [K07755; EC 2.1.1.137]
  KRAS (109268745): GTPase KRas isoform X1 [K07827]
  NRAS (109272105): GTPase NRas [K07828]
  NOX1 (109258835): NADPH oxidase 1 isoform X1 [K08008]
  109245544: cytochrome b-245 light chain [K08009]
  NCF2 (109253911): neutrophil cytosol factor 2 isoform X1 [K08010]
  NCF1 (109250624): neutrophil cytosol factor 1 isoform X1 [K08011]
  HIF1A (109268360): hypoxia-inducible factor 1-alpha [K08268]
  EPHX2 (109262341): bifunctional epoxide hydrolase 2 isoform X1 [K08726; EC 3.3.2.10, 3.1.3.76]
  ARAF (109248156): serine/threonine-protein kinase A-Raf [K08845; EC 2.7.11.1]
  ABL2 (109253434): Abelson tyrosine-protein kinase 2 isoform X1 [K08887; EC 2.7.10.2]
  109258113: aryl hydrocarbon receptor [K09093]
  AHR (109263785): aryl hydrocarbon receptor [K09093]
  ARNT (109257022): aryl hydrocarbon receptor nuclear translocator [K09097]
  FOXO3 (109263506): forkhead box protein O3 [K09408]
  PPIF (109264473): peptidyl-prolyl cis-trans isomerase F, mitochondrial isoform X1 [K09565; EC 5.2.1.8]
  KEAP1 (109254110): kelch-like ECH-associated protein 1 isoform X1 [K10456]
  NDUFB11 (109248171): NADH dehydrogenase [ubiquinone] 1 beta subcomplex subunit 11, mitochondrial [K11351]
  NDUFA12 (109265353): NADH dehydrogenase [ubiquinone] 1 alpha subcomplex subunit 12 [K11352]
  NDUFA13 (109247671): NADH dehydrogenase [ubiquinone] 1 alpha subcomplex subunit 13 [K11353]
  LPO (109247206): lactoperoxidase [K12550; EC 1.11.1.7]
  ACP1 (109258742): low molecular weight phosphotyrosine protein phosphatase [K14394; EC 3.1.3.2, 3.1.3.48]
  SLC26A1 (109259299): solute carrier family 26 (sulfate anion transporter), member 1 [K14700]
  SLC26A2 (109275942): solute carrier family 26 (sulfate anion transporter), member 2 [K14701]
  SLC26A6 (109247774): solute carrier family 26 (sulfate anion transporter), member 6 [K14704]
  SLC26A9 (109257532): solute carrier family 26 (sulfate anion transporter), member 9 [K14706]
  VDAC2 (109264442): voltage-dependent anion-selective channel protein 2 [K15040]
  VDAC3 (109262260): voltage-dependent anion-selective channel protein 3 isoform X1 [K15041]
  NOX4 (109267330): NADPH oxidase 4 [K21423; EC 1.6.3.-]
  EPHX3 (109247513): epoxide hydrolase 3 [K22368; EC 3.3.2.10]
  EPHX4 (109246271): epoxide hydrolase 4 [K22369; EC 3.3.-.-]
